Protein translocation > mitochondrion > outer mitochondrion membrane SAM insertion system
Acer truncatum, MapMan bin assignment (PLAZA 5.0)

Identifier: 23.2.2
Parent bin: Protein translocation > mitochondrion
Child terms with annotated genes: Protein translocation > mitochondrion > outer mitochondrion membrane SAM insertion system > component SAM/Tob55 (1); Protein translocation > mitochondrion > outer mitochondrion membrane SAM insertion system > component Metaxin (1)

Protein translocation > mitochondrion > outer mitochondrion membrane SAM insertion system > component SAM/Tob55 (1):
Atru.chr12.82

Protein translocation > mitochondrion > outer mitochondrion membrane SAM insertion system > component Metaxin (1):
- Atru.chr7.819
